A KEGG organism pathway
Organism: Mugil cephalus (flathead mullet) (Eukaryotes > Animals > Fishes > other Teleostei)
Derived from the reference map by orthology, which does not show that the pathway is active here.

Interactions and regulation (reference wiring, genes placed by orthology)
* znf143b binds hcfc1a/hcfc1b.
* znf143b is linked to thap11 (relation type not given).
* hcfc1a/hcfc1b induces expression of mmachc.
* mmab activates Cob(II)alamin by binding.
* Cobamide coenzyme activates mmut.
* Cobamide coenzyme binds mmaa.
* mmaa binds mmut.
* tcn2 binds Cyanocobalamin/Methylcobalamin/Cobamide coenzyme.
* tcn2 dissociates from Cyanocobalamin/Methylcobalamin/Cobamide coenzyme.
* Hydroxocobalamin/Cyanocobalamin/Methylcobalamin activates mmachc by binding.
* Cob(II)alamin binds mmadhca/mmadhcb.
* Cob(II)alamin activates mmadhca/mmadhcb by binding.
* mmadhca/mmadhcb changes state to Cob(II)alamin.
* [Methionine synthase]-cob(II)alamin activates mtrr by binding.

Genes
* mtr (125022439): methionine synthase isoform X1 [K00548; EC 2.1.1.13]
* mtrr (124995404): methionine synthase reductase [K00597; EC 1.16.1.8]
* mmab (125012188): corrinoid adenosyltransferase [K00798; EC 2.5.1.17]
* mmut (124999155): methylmalonyl-CoA mutase, mitochondrial [K01847; EC 5.4.99.2]
* abcd4 (124999205): ATP-binding cassette sub-family D member 4 isoform X1 [K05678; EC 7.6.2.8]
* mmaa (125004775): GTPase [K07588; EC 3.6.5.-]
* prdx2 (125003615): peroxiredoxin-2 [K13279; EC 1.11.1.24]
* prdx1 (125011450): peroxiredoxin-1 [K13279; EC 1.11.1.24]
* lmbrd1 (125019095): LMBR1 domain-containing protein 1 [K14617]
* mmachc (125009286): cyanocobalamin reductase (cyanide-eliminating) / alkylcobalamin dealkylase [K14618; EC 1.16.1.6, 2.5.1.151]
* tcn2 (125012163): transcobalamin-2 [K14619]
* hcfc1a (125006430): host cell factor 1a [K14966]
* hcfc1b (125008412): host cell factor 1b isoform X1 [K14966]
* znf143b (125014853): zinc finger protein 143/76 [K20828]
* thap11 (125005159): THAP domain-containing protein 11 [K23211]
* mmadhca (125000906): metabolism of cobalamin associated Da [K26006]
* mmadhcb (125004933): metabolism of cobalamin associated Db [K26006]

This pathway is Cobalamin transport and metabolism - Mugil cephalus (flathead mullet).
KEGG pathway mcep04980
Class: Organismal Systems > Digestive system
